Ubiquinone and other terpenoid-quinone biosynthesis in Methanobacterium formicicum
Subsystem of KBase model GCF_000762265.1, a genome-scale metabolic model of Methanobacterium formicicum. It holds 11 reactions and 3 genes.
The model file names no subsystems; reactions are grouped by the subsystem or pathway that their identifiers have in BiGG, VMH, KEGG or MetaCyc, so a group may be only a fragment of its pathway.

1. L-Tyrosine:2-oxoglutarate aminotransferase, EC 2.6.1.1, 2.6.1.5, 2.6.1.57
   2-Oxoglutarate + L-Tyrosine <-> L-Glutamate + p-hydroxyphenylpyruvate  (cytosol)
   Genes: (hisC [BRM9_RS09365] and gntC [BRM9_RS02385] and BRM9_RS03165) or (hisC [BRM9_RS09365] and BRM9_RS03165)
   KEGG R00734

2. rxn03397_c0, EC 2.1.1.201
   S-Adenosyl-L-methionine + 2-Octaprenyl-6-methoxy-1,4-benzoquinone -> S-Adenosyl-homocysteine + H+ + 2-Octaprenyl-3-methyl-6-methoxy-1,4-benzoquinone  (cytosol)
   KEGG R04990

3. 2-Octaprenyl-3-methyl-6-methoxy-1,4-benzoquinone ,NADPH2:oxygen oxidoreductase, EC 1.14.13.-
   NADPH + O2 + H+ + 2-Octaprenyl-3-methyl-6-methoxy-1,4-benzoquinone -> H2O + NADP + 2-Octaprenyl-3-methyl-5-hydroxy-6-methoxy-1,4-benzoquinone  (cytosol)
   KEGG R06146

4. 3-demethylubiquinone-9 3-o-methyltransferase, EC 2.1.1.64
   S-Adenosyl-L-methionine + 2-Octaprenyl-3-methyl-5-hydroxy-6-methoxy-1,4-benzoquinone -> S-Adenosyl-homocysteine + H+ + Ubiquinone-8  (cytosol)
   KEGG R05614

5. all-trans-octaprenyl-diphosphate:4-hydroxybenzoate 3-octaprenyltransferase, EC 2.5.1.-, 2.5.1.39
   4-Hydroxybenzoate + Farnesylfarnesylgeraniol -> PPi + H+ + 3-Octaprenyl-4-hydroxybenzoate  (cytosol)
   KEGG R05615

6. 3-octaprenyl-4-hydroxybenzoate carboxy-lyase, EC 4.1.1.-
   H+ + 3-Octaprenyl-4-hydroxybenzoate -> CO2 + 2-Octaprenylphenol  (cytosol)
   KEGG R04986

7. (1R,6R)-6-hydroxy-2-succinylcyclohexa-2,4-diene-1-carboxylate hydrolyase (2-succinylbenzoate-forming), EC 4.2.1.113
   SHCHC -> H2O + Succinylbenzoate  (cytosol)
   KEGG R04031

8. O-Succinylbenzoate:CoA ligase (AMP-forming), EC 6.2.1.26
   ATP + CoA + Succinylbenzoate -> PPi + AMP + H+ + Succinylbenzoyl-CoA  (cytosol)
   KEGG R04030

9. O-Succinylbenzoyl-CoA 1,4-dihydroxy-2-naphthoate-lyase, EC 4.1.3.36
   Succinylbenzoyl-CoA -> CoA + 1-4-Dihydroxy-2-naphthoate  (cytosol)
   KEGG R04150

10. Chorismate hydroxymutase, EC 5.4.4.2, 5.4.99.6
   Chorismate -> Isochorismate  (cytosol)
   KEGG R01717

11. S-adenosyl-L-methionine:3-(all-trans-octaprenyl)benzene-1,2-diol 2-O-methyltransferase, EC 2.1.1.222
   S-Adenosyl-L-methionine + 2-Octaprenyl-6-hydroxyphenol -> S-Adenosyl-homocysteine + H+ + 2-Octaprenyl-6-methoxyphenol  (cytosol)
   KEGG R04988